3',5'-cyclic AMP degradation in Micrurus fulvius

Class: Purine metabolism. Proteins placed by automatic annotation (unreviewed entries).

Sub-pathway: AMP from 3',5'-cyclic AMP
Step 1 of 1: 3',5'-cyclic-AMP phosphodiesterase (EC 3.1.4.53). Genes: A0A0F7YZI2
  3',5'-cyclic AMP + H2O = AMP + H(+) [RHEA:25277]
